Acetyl-CoA biosynthesis in Nocardioides oleivorans

Class: Metabolic intermediate biosynthesis. Proteins placed by automatic annotation (unreviewed entries).

Sub-pathway: acetyl-CoA from acetate
Step 1 of 2: acetate kinase (EC 2.7.2.1). Genes: ackA (EUA93_16030, A0A4Q2RUW7)
  acetate + ATP = acetyl phosphate + ADP [RHEA:11352]
Step 2 of 2: phosphate acetyltransferase (EC 2.3.1.8). Genes: EUA93_16025 (A0A4Q2RUM0)
  acetyl-CoA + phosphate = acetyl phosphate + CoA [RHEA:19521]
